Isopentenyl diphosphate biosynthesis via DXP pathway in Mycobacterium nebraskense

Class: Isoprenoid biosynthesis. Proteins placed by automatic annotation (unreviewed entries).

Sub-pathway: isopentenyl diphosphate from 1-deoxy-D-xylulose 5-phosphate
Step 1 of 6: 1-deoxy-D-xylulose-5-phosphate reductoisomerase (EC 1.1.1.267). Genes: dxr (AWC17_13015, A0A0F5NFU5)
  2-C-methyl-D-erythritol 4-phosphate + NADP(+) = 1-deoxy-D-xylulose 5-phosphate + NADPH + H(+) [RHEA:13717]
Step 2 of 6: 2-C-methyl-D-erythritol 4-phosphate cytidylyltransferase (EC 2.7.7.60). Genes: ispD (AWC17_16300, A0A1X1YX59)
  2-C-methyl-D-erythritol 4-phosphate + CTP + H(+) = 4-CDP-2-C-methyl-D-erythritol + diphosphate [RHEA:13429]
Step 3 of 6: 4-(cytidine 5'-diphospho)-2-C-methyl-D-erythritol kinase (EC 2.7.1.148). Genes: ispE (AWC17_15890, A0A0F5NBY5)
  4-CDP-2-C-methyl-D-erythritol + ATP = 4-CDP-2-C-methyl-D-erythritol 2-phosphate + ADP + H(+) [RHEA:18437]
Step 4 of 6: 2-C-methyl-D-erythritol 2,4-cyclodiphosphate synthase (EC 4.6.1.12). Genes: ispF (AWC17_16305, A0A1X1YX14)
  4-CDP-2-C-methyl-D-erythritol 2-phosphate = 2-C-methyl-D-erythritol 2,4-cyclic diphosphate + CMP [RHEA:23864]
Step 5 of 6: (E)-4-hydroxy-3-methylbut-2-enyl-diphosphate synthase (flavodoxin) (EC 1.17.7.3). Genes: ispG (AWC17_13025, A0A0F5NDI0)
  (2E)-4-hydroxy-3-methylbut-2-enyl diphosphate + oxidized [flavodoxin] + H2O + 2 H(+) = 2-C-methyl-D-erythritol 2,4-cyclic diphosphate + reduced [flavodoxin] [RHEA:43604]
Step 6 of 6: 4-hydroxy-3-methylbut-2-enyl diphosphate reductase (EC 1.17.7.4). Genes: ispH (AWC17_24795, A0A1X1ZZV1)
  isopentenyl diphosphate + 2 oxidized [2Fe-2S]-[ferredoxin] + H2O = (2E)-4-hydroxy-3-methylbut-2-enyl diphosphate + 2 reduced [2Fe-2S]-[ferredoxin] + 2 H(+) [RHEA:24488]
  dimethylallyl diphosphate + 2 oxidized [2Fe-2S]-[ferredoxin] + H2O = (2E)-4-hydroxy-3-methylbut-2-enyl diphosphate + 2 reduced [2Fe-2S]-[ferredoxin] + 2 H(+) [RHEA:24825]
